DNA damage response > nucleotide excision repair (NER) > global genome nucleotide excision repair (GG-NER) > UV-damaged DNA-binding protein (UV-DDB) heterodimer > ubiquitination complex adapter component DDB1
Erigeron canadensis, MapMan bin assignment (PLAZA 5.0)

Identifier: 14.6.1.3.1
Parent bin: DNA damage response > nucleotide excision repair (NER) > global genome nucleotide excision repair (GG-NER) > UV-damaged DNA-binding protein (UV-DDB) heterodimer

Genes assigned to this bin (1):
- ECA236G2324
